Organism: Manihot esculenta
Source: MapMan bin assignment (MapMan store resource 540)

Phosphoenolpyruvate (PEP) carboxylase activity (9):
- LOC110600619 (phosphoenolpyruvate carboxylase 4)
- LOC110601178 (phosphoenolpyruvate carboxylase)
- LOC110602372 (phosphoenolpyruvate carboxylase kinase 1)
- LOC110609524 (phosphoenolpyruvate carboxylase 2)
- LOC110610696 (phosphoenolpyruvate carboxylase kinase 1)
- LOC110612300 (phosphoenolpyruvate carboxylase)
- LOC110616611 (phosphoenolpyruvate carboxylase 4)
- LOC110620116 (phosphoenolpyruvate carboxylase kinase 2)
- LOC110622435 (phosphoenolpyruvate carboxylase kinase 2)

NAD-dependent malate dehydrogenase (5):
LOC110601852 LOC110612281 LOC110616095 LOC110616328 LOC110629152

MapMan bin: Photosynthesis > CAM/C4 photosynthesis
Identifier: 1.4
Parent bin: Photosynthesis
Child terms with annotated genes: Photosynthesis > CAM/C4 photosynthesis > phosphoenolpyruvate (PEP) carboxylase activity (9); Photosynthesis > CAM/C4 photosynthesis > NAD-dependent malate dehydrogenase (5)
